Organism: Arabidopsis thaliana
Source: MapMan bin assignment (Mercator4 X4, Ensembl Plants 39)

Genes assigned to this bin (2):
- AT1G20816 (outer envelope pore-like protein)
- AT1G76405 (outer envelope pore 21B-like protein)

MapMan bin: Solute transport > porins > OEP21 outer membrane porin
Identifier: 24.4.2
Parent bin: Solute transport > porins
